# Carbohydrate metabolism > nucleotide sugar biosynthesis > UDP-D-xylose biosynthesis > UDP-D-glucuronic acid decarboxylase

Organism: Oryza sativa Kitaake
Source: MapMan bin assignment (PLAZA 5.0)

Genes assigned to this bin (6):
OsKitaake01g147800, OsKitaake01g392200, OsKitaake03g129900, OsKitaake03g132400, OsKitaake05g133500, OsKitaake07g271100

Identifier: 3.13.5.1
Parent bin: Carbohydrate metabolism > nucleotide sugar biosynthesis > UDP-D-xylose biosynthesis
